Pyrroloquinoline quinone biosynthesis in Marinobacter vinifirmus

Class: Cofactor biosynthesis. Proteins placed by automatic annotation (unreviewed entries).

Member: pyrroloquinoline-quinone synthase (EC 1.3.3.11). Genes: pqqC (B9Q17_00760, A0A7Z1DT98)
  6-(2-amino-2-carboxyethyl)-7,8-dioxo-1,2,3,4,7,8-hexahydroquinoline-2,4-dicarboxylate + 3 O2 = pyrroloquinoline quinone + 2 H2O2 + 2 H2O + H(+) [RHEA:10692]
Member: PqqA peptide cyclase (EC 1.21.98.4). Genes: pqqE (B9Q17_00770, A0A7Z1DVF8)
  [PQQ precursor protein] + S-adenosyl-L-methionine = E-Y cross-linked-[PQQ precursor protein] + 5'-deoxyadenosine + L-methionine + H(+) [RHEA:56836]
Other members. Genes: pqqB (B9Q17_00755, A0A7Z1DT99), pqqA (B9Q17_00750, A0A7Z1DTA3), pqqD (B9Q17_00765, A0A7Z1DTC4)
